Pyrimidine synthesis in Pediococcus acidilactici ERR2221333
Subsystem of AGORA2 Pediococcus acidilactici ERR2221333, a genome-scale metabolic model of Pediococcus acidilactici ERR2221333, version 2.01. It holds 23 reactions and 16 genes.
Reactions are grouped by the subsystem they have in other AGORA2 strains.

1. Carbamoyl-Phosphate Synthase (Glutamine-Hydrolysing), EC 6.3.5.5
   2 ATP + L-glutamine + H2O + Bicarbonate => 2 ADP + Carbamoyl phosphate + L-glutamate + 2 H+ + phosphate  (cytoplasm)
   Genes: (ERR2221333.contigs.RAST.CDS.1675 or ERR2221333.contigs.RAST.CDS.431) and (ERR2221333.contigs.RAST.CDS.1676 or ERR2221333.contigs.RAST.CDS.432)
   Rhea 18636; KEGG R00575; MetaNetX MNXR96485

2. aspartate carbamoyltransferase, EC 2.1.3.2
   L-aspartate + Carbamoyl phosphate => N-Carbamoyl-L-aspartate + H+ + phosphate  (cytoplasm)
   Genes: ERR2221333.contigs.RAST.CDS.434
   Rhea 20016; KEGG R01397; MetaNetX MNXR96080

3. Dihydroorotase, EC 3.5.2.3
   (S)-dihydroorotate + H2O <=> N-Carbamoyl-L-aspartate + H+  (cytoplasm)
   Genes: ERR2221333.contigs.RAST.CDS.433
   Rhea 24299; KEGG R01993; MetaNetX MNXR97428

4. CTP Synthase (Glutamine), EC 6.3.4.2
   ATP + L-glutamine + H2O + UTP => ADP + CTP + L-glutamate + 2 H+ + phosphate  (cytoplasm)
   Genes: ERR2221333.contigs.RAST.CDS.211
   Rhea 26429; KEGG R00573; MetaNetX MNXR96945

5. dihydoorotic acid dehydrogenase (quinone8), EC 1.3.5.2
   (S)-dihydroorotate + Ubiquinone-8 => Orotate + Ubiquinol-8  (cytoplasm)
   Genes: unknown gene and ERR2221333.contigs.RAST.CDS.430
   MetaNetX MNXR68704

6. Orotidine-5-phosphate pyrophosphate phosphoribosyltransferase, EC 2.4.2.10
   Orotate + 5-Phospho-alpha-D-ribose 1-diphosphate => Orotidine 5-phosphate + Diphosphate  (cytoplasm)
   Genes: ERR2221333.contigs.RAST.CDS.435
   MetaNetX MNXR69599

7. Orotidine-5-Phosphate Decarboxylase, EC 4.1.1.23
   H+ + Orotidine 5-phosphate => CO2 + UMP  (cytoplasm)
   Genes: ERR2221333.contigs.RAST.CDS.1052
   Rhea 11599; KEGG R00965; MetaNetX MNXR102190

8. dihydroorotic acid (menaquinone-8), EC 1.3.5.2
   (S)-dihydroorotate + Menaquinone 8 => Menaquinol 8 + Orotate  (cytoplasm)
   Genes: unknown gene and ERR2221333.contigs.RAST.CDS.430
   MetaNetX MNXR26702

9. Uridine Kinase (ATP:Uridine), EC 2.7.1.213, 2.7.1.48
   ATP + Uridine => ADP + H+ + UMP  (cytoplasm)
   Genes: ERR2221333.contigs.RAST.CDS.1833
   KEGG R00964; MetaNetX MNXR105162

10. cytidine kinase (dCTP:Cytidine), EC 2.7.1.48
   Cytidine + dCTP => CMP + dCDP + H+  (cytoplasm)
   Genes: ERR2221333.contigs.RAST.CDS.1833
   MetaNetX MNXR73903

11. cytidine kinase (dUTP:Cytidine), EC 2.7.1.48
   Cytidine + dUTP => CMP + dUDP + H+  (cytoplasm)
   Genes: ERR2221333.contigs.RAST.CDS.1833
   MetaNetX MNXR73904

12. cytidine kinase (dATP:Cytidine), EC 2.7.1.48
   Cytidine + dATP => CMP + dADP + H+  (cytoplasm)
   Genes: ERR2221333.contigs.RAST.CDS.1833
   MetaNetX MNXR59265

13. cytidine kinase (dGTP:Cytidine), EC 2.7.1.48
   Cytidine + dGTP => CMP + dGDP + H+  (cytoplasm)
   Genes: ERR2221333.contigs.RAST.CDS.1833
   MetaNetX MNXR73843

14. cytidine kinase (dTTP:Cytidine), EC 2.7.1.48
   Cytidine + dTTP => CMP + dTDP + H+  (cytoplasm)
   Genes: ERR2221333.contigs.RAST.CDS.1833
   MetaNetX MNXR73844

15. uridine kinase (GTP:Uridine), EC 2.7.1.48
   GTP + Uridine => GDP + H+ + UMP  (cytoplasm)
   Genes: ERR2221333.contigs.RAST.CDS.1833
   KEGG R00968; MetaNetX MNXR105163

16. uridine kinase (ITP:Uridine), EC 2.7.1.48
   ITP(3-) + Uridine => H+ + IDP(3-) + UMP  (cytoplasm)
   Genes: ERR2221333.contigs.RAST.CDS.1833
   KEGG R00970; MetaNetX MNXR105164

17. uridine kinase (UTP:Uridine), EC 2.7.1.48
   Uridine + UTP => H+ + UDP + UMP  (cytoplasm)
   Genes: ERR2221333.contigs.RAST.CDS.1833
   MetaNetX MNXR73712

18. uridine kinase (dCTP:Uridine), EC 2.7.1.48
   dCTP + Uridine => dCDP + H+ + UMP  (cytoplasm)
   Genes: ERR2221333.contigs.RAST.CDS.1833
   MetaNetX MNXR73895

19. uridine kinase (dUTP:Uridine), EC 2.7.1.48
   dUTP + Uridine => dUDP + H+ + UMP  (cytoplasm)
   Genes: ERR2221333.contigs.RAST.CDS.1833
   MetaNetX MNXR73896

20. uridine kinase (dATP:Uridine), EC 2.7.1.48
   dATP + Uridine => dADP + H+ + UMP  (cytoplasm)
   Genes: ERR2221333.contigs.RAST.CDS.1833
   MetaNetX MNXR59266

21. uridine kinase (dGTP:Uridine), EC 2.7.1.48
   dGTP + Uridine => dGDP + H+ + UMP  (cytoplasm)
   Genes: ERR2221333.contigs.RAST.CDS.1833
   MetaNetX MNXR73814

22. uridine kinase (dTTP:Uridine), EC 2.7.1.48
   dTTP + Uridine => dTDP + H+ + UMP  (cytoplasm)
   Genes: ERR2221333.contigs.RAST.CDS.1833
   MetaNetX MNXR73845

23. yUMP synthetase, EC 4.2.1.70
   alpha-D-Ribose 5-phosphate + uracil <=> H2O + Pseudouridine 5-phosphate  (cytoplasm)
   Genes: (ERR2221333.contigs.RAST.CDS.1725 and ERR2221333.contigs.RAST.CDS.1220) or (ERR2221333.contigs.RAST.CDS.115 and unknown genes and ERR2221333.contigs.RAST.CDS.1555 and unknown gene and ERR2221333.contigs.RAST.CDS.1678)
   MetaNetX MNXR70083